Steroid hormone biosynthesis - Anoplopoma fimbria (sablefish)
KEGG pathway afb00140
Organism: Anoplopoma fimbria (sablefish) (Eukaryotes > Animals > Fishes > other Teleostei)
Derived from the reference map by orthology, which does not show that the pathway is active here.
Class: Metabolism > Lipid metabolism

Steroid hormones derived from cholesterol are a class of biologically active compounds in vertebrates. The cholesterol side-chain cleavage enzyme CYP11A1 catalyzes conversion of cholesterol, a C27 compound, to the first C21 steroid, pregnenolone, which is converted by a bifunctional enzyme complex to the gestagen hormone, progesterone. Pregnenolone and progesterone are the starting materials for the three groups of steroids: C21 steroids of glucocorticoids and mineralocorticoids, C19 steroids of androgens, and C18 steroids of estrogens. (i) Progesterone is converted by hydroxylations at carbons 21 and 11 to corticosterone, which is further modified by hydroxylation and oxydoreduction at carbon 18 to yield aldosterone, a mineralcorticoid. Cortisol, the main glucocorticoid, is formed from 17alpha-hydroxyprogesterone with 11-deoxycortisol as an intermediate. (ii) Male hormone testosterone is formed from pregnenolone by two pathways, delta5 pathway via dehydroepiandrosterone and delta4 pathway via androstenedione. The enzyme CYP17A1 is responsible for the 17,20 lyase and 17alpha-hydroxylase activities in respective pathways. (iii) Female hormones estrone and estradiol are formed from testosterone and 4-androstene-3,17-dione by oxidative removal of the C19 methyl group and subsequent aromatization of ring A. In addition to these three groups, recent studies show that there is another group, termed neurosteroids, synthesized in the brain rather than the peripheral endocrine gland.

[Steroid hormone biosynthesis, cholesterol => pregnenolone => progesterone (module M00107, complete in this genome)]
1) Cholesterol => 20alpha-Hydroxycholesterol. Cholesterol + Oxygen + 2 H+ + 2 Reduced adrenal ferredoxin <=> 20alpha-Hydroxycholesterol + H2O + 2 Oxidized adrenal ferredoxin (R01454, EC 1.14.15.6). Catalysed by cholesterol monooxygenase (side-chain-cleaving): 129107862.
2) 20alpha-Hydroxycholesterol => 20alpha,22beta-Dihydroxycholesterol. 20alpha-Hydroxycholesterol + Oxygen + 2 Reduced adrenal ferredoxin + 2 H+ <=> 20alpha,22beta-Dihydroxycholesterol + H2O + 2 Oxidized adrenal ferredoxin (R04854, EC 1.14.15.6). Catalysed by cholesterol monooxygenase (side-chain-cleaving): 129107862.
3) From the substrate of step 1: Cholesterol => 22(R)-Hydroxycholesterol. Cholesterol + Oxygen + 2 Reduced adrenal ferredoxin + 2 H+ <=> 22(R)-Hydroxycholesterol + H2O + 2 Oxidized adrenal ferredoxin (R02723, EC 1.14.15.6). Catalysed by cholesterol monooxygenase (side-chain-cleaving): 129107862.
4) 22(R)-Hydroxycholesterol => 20alpha,22beta-Dihydroxycholesterol. 22(R)-Hydroxycholesterol + Oxygen + 2 Reduced adrenal ferredoxin + 2 H+ <=> 20alpha,22beta-Dihydroxycholesterol + H2O + 2 Oxidized adrenal ferredoxin (R04855, EC 1.14.15.6). Catalysed by cholesterol monooxygenase (side-chain-cleaving): 129107862.
5) 20alpha,22beta-Dihydroxycholesterol => Pregnenolone. 20alpha,22beta-Dihydroxycholesterol + Oxygen + 2 Reduced adrenal ferredoxin + 2 H+ <=> 4-Methylpentanal + Pregnenolone + 2 H2O + 2 Oxidized adrenal ferredoxin (R03933, EC 1.14.15.6). Catalysed by cholesterol monooxygenase (side-chain-cleaving): 129107862.
6) Pregnenolone <=> Progesterone. Pregnenolone + NAD+ <=> Progesterone + NADH + H+ (R02216, EC 1.1.1.145, 5.3.3.1). Catalysed by 3beta-hydroxy-Delta5-steroid dehydrogenase / steroid Delta-isomerase: hsd3b1 (129104536).

[C19/C18-Steroid hormone biosynthesis, pregnenolone => androstenedione => estrone (module M00110, complete in this genome)]
1) Pregnenolone => 17alpha-Hydroxypregnenolone. Pregnenolone + [Reduced NADPH---hemoprotein reductase] + Oxygen <=> 17alpha-Hydroxypregnenolone + [Oxidized NADPH---hemoprotein reductase] + H2O (R03783, EC 1.14.14.19). Catalysed by steroid 17alpha-monooxygenase / 17alpha-hydroxyprogesterone deacetylase: cyp17a1 (129091901), 129093054.
2) 17alpha-Hydroxypregnenolone => Dehydroepiandrosterone. 17alpha-Hydroxypregnenolone + [Reduced NADPH---hemoprotein reductase] + Oxygen <=> Dehydroepiandrosterone + Acetate + [Oxidized NADPH---hemoprotein reductase] + H2O (R08517, EC 1.14.14.32). Catalysed by steroid 17alpha-monooxygenase / 17alpha-hydroxyprogesterone deacetylase: cyp17a1, 129093054.
3) Dehydroepiandrosterone => Androstenedione. Dehydroepiandrosterone + NAD+ <=> Androstenedione + NADH + H+ (R01837, EC 1.1.1.145, 5.3.3.1). Catalysed by 3beta-hydroxy-Delta5-steroid dehydrogenase / steroid Delta-isomerase: hsd3b1.
4) Androstenedione => 19-Hydroxyandrost-4-ene-3,17-dione. Androstenedione + [Reduced NADPH---hemoprotein reductase] + Oxygen <=> 19-Hydroxyandrost-4-ene-3,17-dione + [Oxidized NADPH---hemoprotein reductase] + H2O (R01840, EC 1.14.14.14). Catalysed by aromatase: cyp19a1a (129105323), cyp19a1b (129108358).
5) 19-Hydroxyandrost-4-ene-3,17-dione => 19-Oxoandrost-4-ene-3,17-dione. 19-Hydroxyandrost-4-ene-3,17-dione + [Reduced NADPH---hemoprotein reductase] + Oxygen <=> 19-Oxoandrost-4-ene-3,17-dione + [Oxidized NADPH---hemoprotein reductase] + 2 H2O (R04759, EC 1.14.14.14). Catalysed by aromatase: cyp19a1a, cyp19a1b.
6) 19-Oxoandrost-4-ene-3,17-dione => Estrone. 19-Oxoandrost-4-ene-3,17-dione + Oxygen + [Reduced NADPH---hemoprotein reductase] <=> Estrone + Formate + [Oxidized NADPH---hemoprotein reductase] + H2O (R02351, EC 1.14.14.14). Catalysed by aromatase: cyp19a1a, cyp19a1b.

[C19-Steroid hormone biosynthesis, pregnenolone => testosterone => dihydrotestosterone (module M00976, complete in this genome)]
1) Pregnenolone => 17alpha-Hydroxypregnenolone. Reaction R03783 (cyp17a1, 129093054), as in step 1 of module M00110.
2) 17alpha-Hydroxypregnenolone => Dehydroepiandrosterone. Reaction R08517 (cyp17a1, 129093054), as in step 2 of module M00110.
3) Dehydroepiandrosterone => Androstenedione. Reaction R01837 (hsd3b1), as in step 3 of module M00110.
4) Androstenedione <=> Testosterone. Testosterone + NAD+ <=> Androstenedione + NADH + H+ (R01836, EC 1.1.1.239). Catalysed by 17beta-estradiol 17-dehydrogenase / 3alpha(17beta)-hydroxysteroid dehydrogenase (NAD+): hsd17b2 (129108857); 17beta-estradiol 17-dehydrogenase / 3alpha(17beta)-hydroxysteroid dehydrogenase (NAD+) / 3-oxoacyl-[acyl-carrier protein] reductase alpha subunit: hsd17b8 (129097384). Alternatively: Testosterone + NADP+ <=> Androstenedione + NADPH + H+ (R01838, EC 1.1.1.64). Catalysed by testosterone 17beta-dehydrogenase (NADP+): hsd17b3 (129101846).
5) Testosterone => Dihydrotestosterone. Dihydrotestosterone + NADP+ <=> Testosterone + NADPH + H+ (R02497, EC 1.3.1.22). Catalysed by 3-oxo-5-alpha-steroid 4-dehydrogenase 1: srd5a1 (129097482); 3-oxo-5-alpha-steroid 4-dehydrogenase 2: srd5a2b (129092659), 129114750; 3-oxo-5-alpha-steroid 4-dehydrogenase 3 / polyprenol reductase: srd5a3 (129094565).

[C21-Steroid hormone biosynthesis, progesterone => cortisol/cortisone (module M00109, complete in this genome)]
1) Progesterone => 17alpha-Hydroxyprogesterone. Progesterone + [Reduced NADPH---hemoprotein reductase] + Oxygen <=> 17alpha-Hydroxyprogesterone + [Oxidized NADPH---hemoprotein reductase] + H2O (R02211, EC 1.14.14.19). Catalysed by steroid 17alpha-monooxygenase / 17alpha-hydroxyprogesterone deacetylase: cyp17a1, 129093054.
2) 17alpha-Hydroxyprogesterone => 11-Deoxycortisol. 17alpha-Hydroxyprogesterone + [Reduced NADPH---hemoprotein reductase] + Oxygen <=> 11-Deoxycortisol + [Oxidized NADPH---hemoprotein reductase] + H2O (R03326, EC 1.14.14.16). Catalysed by steroid 21-monooxygenase: cyp21a2 (129110074).
3) 11-Deoxycortisol => Cortisol. 11-Deoxycortisol + 2 Reduced ferredoxin + Oxygen + 2 H+ <=> Cortisol + 2 Oxidized ferredoxin + H2O (R02843, EC 1.14.15.4). Catalysed by steroid 11beta-monooxygenase: 129110285.
4) Cortisol => Cortisone. Cortisol + NAD+ <=> Cortisone + NADH + H+ (R02834, EC 1.1.1.-). Catalysed by corticosteroid 11-beta-dehydrogenase isozyme 2: hsd11b2 (129102842). Alternatively: Cortisol + NADP+ <=> Cortisone + NADPH + H+ (R02836, EC 1.1.1.146). Catalysed by corticosteroid 11-beta-dehydrogenase isozyme 1: hsd11b1la (129094510).

[C19-Steroid hormone biosynthesis (androgen backdoor pathway), pregnenolone => androsterone => dihydrotestosterone (module M00977, partly present)]
1) Pregnenolone => 17alpha-Hydroxypregnenolone. Reaction R03783 (cyp17a1, 129093054), as in step 1 of module M00110.
2) 17alpha-Hydroxypregnenolone <=> 17alpha-Hydroxyprogesterone. 17alpha-Hydroxypregnenolone + NAD+ <=> 17alpha-Hydroxyprogesterone + NADH + H+ (R03327, EC 1.1.1.145, 5.3.3.1). Catalysed by 3beta-hydroxy-Delta5-steroid dehydrogenase / steroid Delta-isomerase: hsd3b1.
3) 17alpha-Hydroxyprogesterone => 5alpha-Pregnan-17alpha-ol-3,20-dione. 5alpha-Pregnan-17alpha-ol-3,20-dione + NADP+ <=> 17alpha-Hydroxyprogesterone + NADPH + H+ (R13215, EC 1.3.1.22). Catalysed by 3-oxo-5-alpha-steroid 4-dehydrogenase 1: srd5a1.
4) 5alpha-Pregnan-17alpha-ol-3,20-dione => 5alpha-Pregnane-3alpha,17alpha-diol-20-one. Reaction R13216 or R13217. No gene is listed for this step.
5) 5alpha-Pregnane-3alpha,17alpha-diol-20-one => Androsterone. 5alpha-Pregnane-3alpha,17alpha-diol-20-one + [Reduced NADPH---hemoprotein reductase] + Oxygen <=> Androsterone + Acetate + [Oxidized NADPH---hemoprotein reductase] + H2O (R13218, EC 1.14.14.32). Catalysed by steroid 17alpha-monooxygenase / 17alpha-hydroxyprogesterone deacetylase: cyp17a1, 129093054.
6) Androsterone => Androstan-3alpha,17beta-diol. Androsterone + NADPH + H+ <=> Androstan-3alpha,17beta-diol + NADP+ (R13219, EC 1.1.1.64). Catalysed by testosterone 17beta-dehydrogenase (NADP+): hsd17b3.
7) Androstan-3alpha,17beta-diol => Dihydrotestosterone. Reaction R04330 or R08963. No gene is listed for this step.

[C21-Steroid hormone biosynthesis, progesterone => corticosterone/aldosterone (module M00108, partly present)]
1) Progesterone => 11-Deoxycorticosterone. Progesterone + [Reduced NADPH---hemoprotein reductase] + Oxygen <=> 11-Deoxycorticosterone + [Oxidized NADPH---hemoprotein reductase] + H2O (R02213, EC 1.14.14.16). Catalysed by steroid 21-monooxygenase: cyp21a2.
2) 11-Deoxycorticosterone => Corticosterone. 11-Deoxycorticosterone + 2 Reduced ferredoxin + Oxygen + 2 H+ <=> Corticosterone + 2 Oxidized ferredoxin + H2O (R03851, EC 1.14.15.4). Catalysed by steroid 11beta-monooxygenase: 129110285.
3) Corticosterone => 18-Hydroxycorticosterone. Reaction R03262. No gene is listed for this step.
4) 18-Hydroxycorticosterone => Aldosterone. Reaction R03263. No gene is listed for this step.

[Further reactions]
Pregnenolone => 21-Hydroxypregnenolone. Pregnenolone + [Reduced NADPH---hemoprotein reductase] + Oxygen <=> 21-Hydroxypregnenolone + [Oxidized NADPH---hemoprotein reductase] + H2O (R03784, EC 1.14.14.16). Catalysed by steroid 21-monooxygenase: cyp21a2.
21-Hydroxypregnenolone => 11-Deoxycorticosterone. 21-Hydroxypregnenolone + NAD+ <=> 11-Deoxycorticosterone + NADH + H+ (R04163, EC 1.1.1.145, 5.3.3.1). Catalysed by 3beta-hydroxy-Delta5-steroid dehydrogenase / steroid Delta-isomerase: hsd3b1.
11-Deoxycorticosterone => 5alpha-Dihydrodeoxycorticosterone. 11-Deoxycorticosterone + NADPH + H+ <=> 5alpha-Dihydrodeoxycorticosterone + NADP+ (R08954, EC 1.3.1.22). Catalysed by 3-oxo-5-alpha-steroid 4-dehydrogenase 1: srd5a1; 3-oxo-5-alpha-steroid 4-dehydrogenase 2: srd5a2b, 129114750; 3-oxo-5-alpha-steroid 4-dehydrogenase 3 / polyprenol reductase: srd5a3.
Pregnenolone => 3beta-Hydroxypregn-5-en-20-one sulfate. Pregnenolone + Sulfate <=> 3beta-Hydroxypregn-5-en-20-one sulfate + H2O (R08942, EC 3.1.6.2). Catalysed by steryl-sulfatase: sts (129111870).
Pregnenolone => 7alpha-Hydroxypregnenolone. Pregnenolone + NADPH + H+ + Oxygen <=> 7alpha-Hydroxypregnenolone + NADP+ + H2O (R08943, EC 1.14.14.29). Catalysed by 25/26-hydroxycholesterol 7alpha-hydroxylase: cyp7b1 (129113900).
Pregnenolone => 3beta-Hydroxypregn-5-en-20-one sulfate. Pregnenolone + 3'-Phosphoadenylyl sulfate <=> 3beta-Hydroxypregn-5-en-20-one sulfate + Adenosine 3',5'-bisphosphate (R08978, EC 2.8.2.2). Catalysed by alcohol sulfotransferase: sult2st2 (129091648), sult2st3 (129109117).
17alpha-Hydroxypregnenolone => 17alpha,21-Dihydroxypregnenolone. 17alpha-Hydroxypregnenolone + [Reduced NADPH---hemoprotein reductase] + Oxygen <=> 17alpha,21-Dihydroxypregnenolone + [Oxidized NADPH---hemoprotein reductase] + H2O (R04675, EC 1.14.14.16). Catalysed by steroid 21-monooxygenase: cyp21a2.
17alpha,21-Dihydroxypregnenolone => 11-Deoxycortisol. 11-Deoxycortisol + H+ + NADH <=> 17alpha,21-Dihydroxypregnenolone + NAD+ (R04849, EC 1.1.1.145, 5.3.3.1). Catalysed by 3beta-hydroxy-Delta5-steroid dehydrogenase / steroid Delta-isomerase: hsd3b1.
17alpha,21-Dihydroxypregnenolone => 11beta,17alpha,21-Trihydroxypregnenolone. 17alpha,21-Dihydroxypregnenolone + 2 Reduced ferredoxin + Oxygen + 2 H+ <=> 11beta,17alpha,21-Trihydroxypregnenolone + 2 Oxidized ferredoxin + H2O (R04850, EC 1.14.15.4). Catalysed by steroid 11beta-monooxygenase: 129110285.
11beta,17alpha,21-Trihydroxypregnenolone => Cortisol. Cortisol + H+ + NADH <=> 11beta,17alpha,21-Trihydroxypregnenolone + NAD+ (R02840, EC 1.1.1.145, 5.3.3.1). Catalysed by 3beta-hydroxy-Delta5-steroid dehydrogenase / steroid Delta-isomerase: hsd3b1.
Cortisol => Dihydrocortisol. Dihydrocortisol + NADP+ <=> Cortisol + NADPH + H+ (R02841, EC 1.3.1.3). Catalysed by 3-oxo-5-beta-steroid 4-dehydrogenase: 129107773, 129112362.
11beta-Hydroxyandrost-4-ene-3,17-dione => Adrenosterone. 11beta-Hydroxyandrost-4-ene-3,17-dione + NADP+ <=> Adrenosterone + NADPH + H+ (R04758, EC 1.1.1.146). Catalysed by corticosteroid 11-beta-dehydrogenase isozyme 1: hsd11b1la.
11beta-Hydroxyandrost-4-ene-3,17-dione => 11beta,17beta-Dihydroxy-4-androsten-3-one. 11beta,17beta-Dihydroxy-4-androsten-3-one + NAD+ <=> 11beta-Hydroxyandrost-4-ene-3,17-dione + NADH + H+ (R08945, EC 1.1.1.62). Catalysed by 17beta-estradiol 17-dehydrogenase: hsd17b1 (129098933); 17beta-estradiol 17-dehydrogenase / very-long-chain 3-oxoacyl-CoA reductase: hsd17b12b (129101129), hsd17b12a (129108370), hsd20b2 (129113954); 17beta-estradiol 17-dehydrogenase / 3alpha(17beta)-hydroxysteroid dehydrogenase (NAD+): hsd17b2; 17beta-estradiol 17-dehydrogenase / 3alpha(17beta)-hydroxysteroid dehydrogenase (NAD+) / 3-oxoacyl-[acyl-carrier protein] reductase alpha subunit: hsd17b8; 17beta-estradiol 17-dehydrogenase / 3beta-hydroxysteroid 3-dehydrogenase: 129088998, hsd17b7 (129095026).
11beta-Hydroxyandrost-4-ene-3,17-dione => 11beta,17beta-Dihydroxy-4-androsten-3-one. 11beta,17beta-Dihydroxy-4-androsten-3-one + NADP+ <=> 11beta-Hydroxyandrost-4-ene-3,17-dione + NADPH + H+ (R08980, EC 1.1.1.62). Catalysed by 17beta-estradiol 17-dehydrogenase: hsd17b1; 17beta-estradiol 17-dehydrogenase / very-long-chain 3-oxoacyl-CoA reductase: hsd17b12b, hsd17b12a, hsd20b2; 17beta-estradiol 17-dehydrogenase / 3alpha(17beta)-hydroxysteroid dehydrogenase (NAD+): hsd17b2; 17beta-estradiol 17-dehydrogenase / 3alpha(17beta)-hydroxysteroid dehydrogenase (NAD+) / 3-oxoacyl-[acyl-carrier protein] reductase alpha subunit: hsd17b8; 17beta-estradiol 17-dehydrogenase / 3beta-hydroxysteroid 3-dehydrogenase: 129088998, hsd17b7.
17alpha-Hydroxyprogesterone => 21-Deoxycortisol. 17alpha-Hydroxyprogesterone + 2 Reduced ferredoxin + Oxygen + 2 H+ <=> 21-Deoxycortisol + 2 Oxidized ferredoxin + H2O (R03329, EC 1.14.15.4). Catalysed by steroid 11beta-monooxygenase: 129110285.
21-Deoxycortisol => Cortisol. 21-Deoxycortisol + [Reduced NADPH---hemoprotein reductase] + Oxygen <=> Cortisol + [Oxidized NADPH---hemoprotein reductase] + H2O (R02838, EC 1.14.14.16). Catalysed by steroid 21-monooxygenase: cyp21a2.
21-Deoxycortisol => 11beta-Hydroxyandrost-4-ene-3,17-dione. 21-Deoxycortisol + [Reduced NADPH---hemoprotein reductase] + Oxygen <=> 11beta-Hydroxyandrost-4-ene-3,17-dione + Acetate + [Oxidized NADPH---hemoprotein reductase] + H2O (R13460, EC 1.14.14.32). Catalysed by steroid 17alpha-monooxygenase / 17alpha-hydroxyprogesterone deacetylase: cyp17a1, 129093054.
17alpha-Hydroxyprogesterone => Androstenedione. 17alpha-Hydroxyprogesterone + [Reduced NADPH---hemoprotein reductase] + Oxygen <=> Androstenedione + Acetate + [Oxidized NADPH---hemoprotein reductase] + H2O (R08518, EC 1.14.14.32). Catalysed by steroid 17alpha-monooxygenase / 17alpha-hydroxyprogesterone deacetylase: cyp17a1, 129093054.
Androstenedione => 5beta-Androstane-3,17-dione. 5beta-Androstane-3,17-dione + NADP+ <=> H+ + NADPH + Androstenedione (R01835, EC 1.3.1.3). Catalysed by 3-oxo-5-beta-steroid 4-dehydrogenase: 129107773, 129112362.
Etiocholanolone => Etiocholan-3alpha-ol-17-one 3-glucuronide. Etiocholanolone + UDP-glucuronate <=> Etiocholan-3alpha-ol-17-one 3-glucuronide + UDP (R04352, EC 2.4.1.17). Catalysed by glucuronosyltransferase: 129090983, ugt5g1 (129093656), ugt5c1 (129099575), 129099821, 129100466, ugt2b3 (129101044), 129101292, 129101293, 129102746, 129104478, 129107703, 129107710, 129112942, ugt5d1 (129113205).
Androstenedione => 11beta-Hydroxyandrost-4-ene-3,17-dione. 2 Reduced adrenal ferredoxin + Androstenedione + Oxygen + 2 H+ <=> 11beta-Hydroxyandrost-4-ene-3,17-dione + 2 Oxidized adrenal ferredoxin + H2O (R02725, EC 1.14.15.4). Catalysed by steroid 11beta-monooxygenase: 129110285.
Androstenedione => 5alpha-Androstane-3,17-dione. 5alpha-Androstane-3,17-dione + NADP+ <=> Androstenedione + NADPH + H+ (R10242, EC 1.3.1.22). Catalysed by 3-oxo-5-alpha-steroid 4-dehydrogenase 1: srd5a1; 3-oxo-5-alpha-steroid 4-dehydrogenase 2: srd5a2b, 129114750; 3-oxo-5-alpha-steroid 4-dehydrogenase 3 / polyprenol reductase: srd5a3.
Androsterone => Androsterone glucuronide. Androsterone + UDP-glucuronate <=> Androsterone glucuronide + UDP (R02478, EC 2.4.1.17). Catalysed by glucuronosyltransferase: 129090983, ugt5g1, ugt5c1, 129099821, 129100466, ugt2b3, 129101292, 129101293, 129102746, 129104478, 129107703, 129107710, 129112942, ugt5d1.
5alpha-Androstane-3,17-dione => Dihydrotestosterone. 5alpha-Androstane-3,17-dione + NADPH + H+ <=> Dihydrotestosterone + NADP+ (R13220, EC 1.1.1.64). Catalysed by testosterone 17beta-dehydrogenase (NADP+): hsd17b3.
Cholesterol => Cholesterol sulfate. Cholesterol + Sulfate <=> Cholesterol sulfate + H2O (R08941, EC 3.1.6.2). Catalysed by steryl-sulfatase: sts.
Cholesterol => Cholesterol sulfate. Cholesterol + 3'-Phosphoadenylyl sulfate <=> Cholesterol sulfate + Adenosine 3',5'-bisphosphate (R08977, EC 2.8.2.2). Catalysed by alcohol sulfotransferase: sult2st2, sult2st3.
20alpha-Hydroxycholesterol => 17alpha,20alpha-Dihydroxycholesterol. 20alpha-Hydroxycholesterol + [Reduced NADPH---hemoprotein reductase] + Oxygen <=> 17alpha,20alpha-Dihydroxycholesterol + [Oxidized NADPH---hemoprotein reductase] + H2O (R04853, EC 1.14.14.19). Catalysed by steroid 17alpha-monooxygenase / 17alpha-hydroxyprogesterone deacetylase: cyp17a1, 129093054.
17alpha,20alpha-Dihydroxycholesterol => 4-Methylpentanal + 17alpha-Hydroxypregnenolone. 17alpha,20alpha-Dihydroxycholesterol + 2 Oxygen + 4 H+ + 4 Reduced adrenal ferredoxin <=> 17alpha-Hydroxypregnenolone + 4-Methylpentanal + 3 H2O + 4 Oxidized adrenal ferredoxin (R04676, EC 1.14.15.6). Catalysed by cholesterol monooxygenase (side-chain-cleaving): 129107862.
Progesterone => 5alpha-Pregnane-3,20-dione. 5alpha-Pregnane-3,20-dione + NADP+ <=> Progesterone + NADPH + H+ (R02208, EC 1.3.1.22). Catalysed by 3-oxo-5-alpha-steroid 4-dehydrogenase 1: srd5a1; 3-oxo-5-alpha-steroid 4-dehydrogenase 2: srd5a2b, 129114750; 3-oxo-5-alpha-steroid 4-dehydrogenase 3 / polyprenol reductase: srd5a3.
Allopregnanolone => 5alpha-Pregnane-3alpha,17alpha-diol-20-one. Allopregnanolone + [Reduced NADPH---hemoprotein reductase] + Oxygen <=> 5alpha-Pregnane-3alpha,17alpha-diol-20-one + [Oxidized NADPH---hemoprotein reductase] + H2O (R13213, EC 1.14.14.19). Catalysed by steroid 17alpha-monooxygenase / 17alpha-hydroxyprogesterone deacetylase: cyp17a1, 129093054.
5alpha-Pregnane-3,20-dione => 5alpha-Pregnan-17alpha-ol-3,20-dione. 5alpha-Pregnane-3,20-dione + [Reduced NADPH---hemoprotein reductase] + Oxygen <=> 5alpha-Pregnan-17alpha-ol-3,20-dione + [Oxidized NADPH---hemoprotein reductase] + H2O (R13212, EC 1.14.14.19). Catalysed by steroid 17alpha-monooxygenase / 17alpha-hydroxyprogesterone deacetylase: cyp17a1, 129093054.
Progesterone <=> 5beta-Pregnane-3,20-dione. 5beta-Pregnane-3,20-dione + Acceptor <=> Progesterone + Reduced acceptor (R02215, EC 1.3.99.6). Catalysed by 3-oxo-5-beta-steroid 4-dehydrogenase: 129107773, 129112362.
Progesterone => 11beta-Hydroxyprogesterone. Progesterone + 2 Reduced ferredoxin + Oxygen + 2 H+ <=> 11beta-Hydroxyprogesterone + 2 Oxidized ferredoxin + H2O (R02218, EC 1.14.15.4). Catalysed by steroid 11beta-monooxygenase: 129110285.
11beta-Hydroxyprogesterone => Corticosterone. 11beta-Hydroxyprogesterone + [Reduced NADPH---hemoprotein reductase] + Oxygen <=> Corticosterone + [Oxidized NADPH---hemoprotein reductase] + H2O (R03849, EC 1.14.14.16). Catalysed by steroid 21-monooxygenase: cyp21a2.
Corticosterone => 11-Dehydrocorticosterone. Corticosterone + NAD+ <=> 11-Dehydrocorticosterone + NADH + H+ (R03847, EC 1.1.1.-). Catalysed by corticosteroid 11-beta-dehydrogenase isozyme 2: hsd11b2.
Corticosterone => 11-Dehydrocorticosterone. Corticosterone + NADP+ <=> 11-Dehydrocorticosterone + NADPH + H+ (R03848, EC 1.1.1.146). Catalysed by corticosteroid 11-beta-dehydrogenase isozyme 1: hsd11b1la.
11beta-Hydroxyprogesterone => 21-Deoxycortisol. 21-Deoxycortisol + [Oxidized NADPH---hemoprotein reductase] + H2O <=> 11beta-Hydroxyprogesterone + [Reduced NADPH---hemoprotein reductase] + Oxygen (R04852, EC 1.14.14.19). Catalysed by steroid 17alpha-monooxygenase / 17alpha-hydroxyprogesterone deacetylase: cyp17a1, 129093054.
Progesterone => 5beta-Pregnane-3,20-dione. Progesterone + NADPH + H+ <=> 5beta-Pregnane-3,20-dione + NADP+ (R02219, EC 1.3.1.3). Catalysed by 3-oxo-5-beta-steroid 4-dehydrogenase: 129107773, 129112362.
Dehydroepiandrosterone => Dehydroepiandrosterone sulfate. 3'-Phosphoadenylyl sulfate + Dehydroepiandrosterone <=> Adenosine 3',5'-bisphosphate + Dehydroepiandrosterone sulfate (R03405, EC 2.8.2.2). Catalysed by alcohol sulfotransferase: sult2st2, sult2st3.
Dehydroepiandrosterone sulfate => Dehydroepiandrosterone. Dehydroepiandrosterone sulfate + H2O <=> Dehydroepiandrosterone + Sulfate (R03404, EC 3.1.6.2). Catalysed by steryl-sulfatase: sts.
Androstenediol => Testosterone. Testosterone + H+ + NADH <=> Androstenediol + NAD+ (R02499, EC 1.1.1.145, 5.3.3.1). Catalysed by 3beta-hydroxy-Delta5-steroid dehydrogenase / steroid Delta-isomerase: hsd3b1.
Testosterone => 5beta-Dihydrotestosterone. 5beta-Dihydrotestosterone + NADP+ <=> Testosterone + NADPH + H+ (R02498, EC 1.3.1.3). Catalysed by 3-oxo-5-beta-steroid 4-dehydrogenase: 129107773, 129112362.
Testosterone => 19-Hydroxytestosterone. Testosterone + [Reduced NADPH---hemoprotein reductase] + Oxygen <=> 19-Hydroxytestosterone + [Oxidized NADPH---hemoprotein reductase] + H2O (R02501, EC 1.14.14.14). Catalysed by aromatase: cyp19a1a, cyp19a1b.
19-Hydroxytestosterone => 19-Oxotestosterone. 19-Hydroxytestosterone + [Reduced NADPH---hemoprotein reductase] + Oxygen <=> 19-Oxotestosterone + [Oxidized NADPH---hemoprotein reductase] + 2 H2O (R04761, EC 1.14.14.14). Catalysed by aromatase: cyp19a1a, cyp19a1b.
19-Oxotestosterone => Estradiol-17beta. 19-Oxotestosterone + Oxygen + [Reduced NADPH---hemoprotein reductase] <=> Estradiol-17beta + Formate + [Oxidized NADPH---hemoprotein reductase] + H2O (R03087, EC 1.14.14.14). Catalysed by aromatase: cyp19a1a, cyp19a1b.
Estradiol-17beta <=> Estrone. Estradiol-17beta + NAD+ <=> Estrone + NADH + H+ (R02352, EC 1.1.1.62). Catalysed by 17beta-estradiol 17-dehydrogenase: hsd17b1; 17beta-estradiol 17-dehydrogenase / very-long-chain 3-oxoacyl-CoA reductase: hsd17b12b, hsd17b12a, hsd20b2; 17beta-estradiol 17-dehydrogenase / 3alpha(17beta)-hydroxysteroid dehydrogenase (NAD+): hsd17b2; 17beta-estradiol 17-dehydrogenase / 3alpha(17beta)-hydroxysteroid dehydrogenase (NAD+) / 3-oxoacyl-[acyl-carrier protein] reductase alpha subunit: hsd17b8; 17beta-estradiol 17-dehydrogenase / 3beta-hydroxysteroid 3-dehydrogenase: 129088998, hsd17b7.
2-Hydroxyestrone => 2-Methoxyestrone. 2-Hydroxyestrone + S-Adenosyl-L-methionine <=> 2-Methoxyestrone + S-Adenosyl-L-homocysteine (R04762, EC 2.1.1.6). Catalysed by catechol O-methyltransferase: 129089776, tomt (129096080), comtb (129106140).
2-Methoxyestrone => 2-Methoxyestrone 3-glucuronide. 2-Methoxyestrone + UDP-glucuronate <=> 2-Methoxyestrone 3-glucuronide + UDP (R04353, EC 2.4.1.17). Catalysed by glucuronosyltransferase: 129090983, ugt5g1, ugt5c1, 129099821, 129100466, ugt2b3, 129101292, 129101293, 129102746, 129104478, 129107703, 129107710, 129112942, ugt5d1.
Estrone => 16alpha-Hydroxyestrone. Estrone + H+ + Oxygen + NADPH <=> 16alpha-Hydroxyestrone + NADP+ + H2O (R02356, EC 1.14.14.1). Catalysed by cytochrome P450 family 3 subfamily A: 129091966, 129092282, 129095409, 129096529, 129100336, 129116791.
Estrone => Estrone glucuronide. Estrone + UDP-glucuronate <=> Estrone glucuronide + UDP (R02358, EC 2.4.1.17). Catalysed by glucuronosyltransferase: 129090983, ugt5g1, ugt5c1, 129099821, 129100466, ugt2b3, 129101292, 129101293, 129102746, 129104478, 129107703, 129107710, 129112942, ugt5d1.
Estradiol-17beta <=> Estrone. Estradiol-17beta + NADP+ <=> Estrone + NADPH + H+ (R02353, EC 1.1.1.62). Catalysed by 17beta-estradiol 17-dehydrogenase: hsd17b1; 17beta-estradiol 17-dehydrogenase / very-long-chain 3-oxoacyl-CoA reductase: hsd17b12b, hsd17b12a, hsd20b2; 17beta-estradiol 17-dehydrogenase / 3alpha(17beta)-hydroxysteroid dehydrogenase (NAD+): hsd17b2; 17beta-estradiol 17-dehydrogenase / 3alpha(17beta)-hydroxysteroid dehydrogenase (NAD+) / 3-oxoacyl-[acyl-carrier protein] reductase alpha subunit: hsd17b8; 17beta-estradiol 17-dehydrogenase / 3beta-hydroxysteroid 3-dehydrogenase: 129088998, hsd17b7.
Estradiol-17beta => 2-Hydroxyestradiol. Estradiol-17beta + H+ + Oxygen + NADH <=> 2-Hydroxyestradiol + NAD+ + H2O (R03088, EC 1.14.14.1). Catalysed by cytochrome P450 family 1 subfamily B1: cyp1b1 (129092225).
2-Hydroxyestradiol => 2-Methoxy-17beta-estradiol. 2-Hydroxyestradiol + S-Adenosyl-L-methionine <=> 2-Methoxy-17beta-estradiol + S-Adenosyl-L-homocysteine (R04764, EC 2.1.1.6). Catalysed by catechol O-methyltransferase: 129089776, tomt, comtb.
2-Methoxy-17beta-estradiol => 2-Methoxy-estradiol-17beta 3-glucuronide. 2-Methoxy-17beta-estradiol + UDP-glucuronate <=> 2-Methoxy-estradiol-17beta 3-glucuronide + UDP (R04354, EC 2.4.1.17). Catalysed by glucuronosyltransferase: 129090983, ugt5g1, ugt5c1, 129099821, 129100466, ugt2b3, 129101292, 129101293, 129102746, 129104478, 129107703, 129107710, 129112942, ugt5d1.
Estriol <=> 16alpha-Hydroxyestrone. Estriol + NAD+ <=> 16alpha-Hydroxyestrone + NADH + H+ (R04681, EC 1.1.1.62). Catalysed by 17beta-estradiol 17-dehydrogenase: hsd17b1; 17beta-estradiol 17-dehydrogenase / very-long-chain 3-oxoacyl-CoA reductase: hsd17b12b, hsd17b12a, hsd20b2; 17beta-estradiol 17-dehydrogenase / 3alpha(17beta)-hydroxysteroid dehydrogenase (NAD+): hsd17b2; 17beta-estradiol 17-dehydrogenase / 3alpha(17beta)-hydroxysteroid dehydrogenase (NAD+) / 3-oxoacyl-[acyl-carrier protein] reductase alpha subunit: hsd17b8; 17beta-estradiol 17-dehydrogenase / 3beta-hydroxysteroid 3-dehydrogenase: 129088998, hsd17b7.
Estriol <=> 16alpha-Hydroxyestrone. Estriol + NADP+ <=> 16alpha-Hydroxyestrone + NADPH + H+ (R04682, EC 1.1.1.62). Catalysed by 17beta-estradiol 17-dehydrogenase: hsd17b1; 17beta-estradiol 17-dehydrogenase / very-long-chain 3-oxoacyl-CoA reductase: hsd17b12b, hsd17b12a, hsd20b2; 17beta-estradiol 17-dehydrogenase / 3alpha(17beta)-hydroxysteroid dehydrogenase (NAD+): hsd17b2; 17beta-estradiol 17-dehydrogenase / 3alpha(17beta)-hydroxysteroid dehydrogenase (NAD+) / 3-oxoacyl-[acyl-carrier protein] reductase alpha subunit: hsd17b8; 17beta-estradiol 17-dehydrogenase / 3beta-hydroxysteroid 3-dehydrogenase: 129088998, hsd17b7.
Estriol => 16-Glucuronide-estriol. UDP-glucuronate + Estriol <=> UDP + 16-Glucuronide-estriol (R04683, EC 2.4.1.17). Catalysed by glucuronosyltransferase: 129090983, ugt5g1, ugt5c1, 129099821, 129100466, ugt2b3, 129101292, 129101293, 129102746, 129104478, 129107703, 129107710, 129112942, ugt5d1.
Estradiol-17beta => 2-Hydroxyestradiol. Estradiol-17beta + H+ + Oxygen + NADPH <=> 2-Hydroxyestradiol + NADP+ + H2O (R03090, EC 1.14.14.1). Catalysed by cytochrome P450 family 1 subfamily B1: cyp1b1.
Estradiol-17beta => Estradiol-17beta 3-glucuronide. Estradiol-17beta + UDP-glucuronate <=> Estradiol-17beta 3-glucuronide + UDP (R03091, EC 2.4.1.17). Catalysed by glucuronosyltransferase: 129090983, ugt5g1, ugt5c1, 129099821, 129100466, ugt2b3, 129101292, 129101293, 129102746, 129104478, 129107703, 129107710, 129112942, ugt5d1.
Testosterone => Testosterone glucuronide. Testosterone + UDP-glucuronate <=> Testosterone glucuronide + UDP (R02502, EC 2.4.1.17). Catalysed by glucuronosyltransferase: 129090983, ugt5g1, ugt5c1, 129099821, 129100466, ugt2b3, 129101292, 129101293, 129102746, 129104478, 129107703, 129107710, 129112942, ugt5d1.
Dehydroepiandrosterone <=> 16alpha-Hydroxydehydroepiandrosterone. Dehydroepiandrosterone + H+ + Oxygen + NADPH <=> 16alpha-Hydroxydehydroepiandrosterone + NADP+ + H2O (R03408, EC 1.14.14.1). Catalysed by cytochrome P450 family 3 subfamily A: 129091966, 129092282, 129095409, 129096529, 129100336, 129116791.
16alpha-Hydroxydehydroepiandrosterone => 16alpha-Hydroxyandrost-4-ene-3,17-dione. 16alpha-Hydroxyandrost-4-ene-3,17-dione + H+ + NADH <=> 16alpha-Hydroxydehydroepiandrosterone + NAD+ (R04678, EC 1.1.1.145, 5.3.3.1). Catalysed by 3beta-hydroxy-Delta5-steroid dehydrogenase / steroid Delta-isomerase: hsd3b1.
Dehydroepiandrosterone => 7alpha-Hydroxydehydroepiandrosterone. Dehydroepiandrosterone + Oxygen + [Reduced NADPH---hemoprotein reductase] <=> 7alpha-Hydroxydehydroepiandrosterone + [Oxidized NADPH---hemoprotein reductase] + H2O (R08961, EC 1.14.14.23). Catalysed by cholesterol 7alpha-monooxygenase: cyp7a1 (129113235).
Aldosterone => 11beta,21-Dihydroxy-3,20-oxo-5beta-pregnan-18-al. 11beta,21-Dihydroxy-3,20-oxo-5beta-pregnan-18-al + NADP+ <=> Aldosterone + NADPH + H+ (R03713, EC 1.3.1.3). Catalysed by 3-oxo-5-beta-steroid 4-dehydrogenase: 129107773, 129112362.
Cortisone => 17alpha,21-Dihydroxy-5beta-pregnane-3,11,20-trione. 17alpha,21-Dihydroxy-5beta-pregnane-3,11,20-trione + NADP+ <=> Cortisone + NADPH + H+ (R02893, EC 1.3.1.3). Catalysed by 3-oxo-5-beta-steroid 4-dehydrogenase: 129107773, 129112362.
Tetrahydrocorticosterone => 3alpha,21-Dihydroxy-5beta-pregnane-11,20-dione. Tetrahydrocorticosterone + NADP+ <=> 3alpha,21-Dihydroxy-5beta-pregnane-11,20-dione + NADPH + H+ (R04840, EC 1.1.1.146). Catalysed by corticosteroid 11-beta-dehydrogenase isozyme 1: hsd11b1la.

[Other genes on the map]
129090885: dehydrogenase/reductase SDR family member 11-like isoform X1 [K22970; EC 1.1.1.62, 1.1.1.270]
dhrs11a (129113967): dehydrogenase/reductase SDR family member 11a [K22970; EC 1.1.1.62, 1.1.1.270]

[Compounds on the reference map, across all species]
Cholesterol; Androstenedione; Progesterone; Estrone; Androsterone; Testosterone; 5alpha-Androstane-3,17-dione; Cortisol; Cortisone; Estradiol-17beta; 18-Hydroxycorticosterone; 17alpha-Hydroxyprogesterone; Dehydroepiandrosterone; Aldosterone; Pregnenolone; Corticosterone; 4-Methylpentanal; Estradiol-17alpha; Estrone 3-sulfate; 11-Deoxycorticosterone; 5alpha-Pregnane-3,20-dione; 11alpha-Hydroxyprogesterone; 5beta-Androstane-3,17-dione; Androstan-3alpha,17beta-diol; Dihydrotestosterone; 6beta-Hydroxy-17beta-estradiol; 20alpha-Hydroxy-4-pregnen-3-one; Androstenediol; Etiocholanolone; 17alpha,20alpha-Dihydroxypregn-4-en-3-one; Dehydroepiandrosterone sulfate; Testololactone; 17alpha-Hydroxypregnenolone; 16alpha-Hydroxydehydroepiandrosterone; 16alpha-Hydroxyandrost-4-ene-3,17-dione; Estriol; 11beta-Hydroxyandrost-4-ene-3,17-dione; Adrenosterone; 19-Hydroxyandrost-4-ene-3,17-dione; 7alpha-Hydroxytestosterone; 5beta-Dihydrotestosterone; 19-Hydroxytestosterone; 19-Oxotestosterone; 7alpha-Hydroxyandrost-4-ene-3,17-dione; 19-Oxoandrost-4-ene-3,17-dione; 2-Hydroxyestrone; 2-Methoxyestrone; 16alpha-Hydroxyestrone; 2-Hydroxyestradiol; 2-Methoxy-17beta-estradiol; 17alpha,21-Dihydroxy-5beta-pregnane-3,11,20-trione; Tetrahydrocortisone; Dihydrocortisol; Urocortisol; 11beta,21-Dihydroxy-3,20-oxo-5beta-pregnan-18-al; 3alpha,11beta,21-Trihydroxy-20-oxo-5beta-pregnan-18-al; 11beta,21-Dihydroxy-5beta-pregnane-3,20-dione; Tetrahydrocorticosterone; 21-Hydroxy-5beta-pregnane-3,11,20-trione; 3alpha,21-Dihydroxy-5beta-pregnane-11,20-dione; 5beta-Pregnane-3,20-dione; Pregnanolone; Cortolone; Cortol; 3alpha,20alpha,21-Trihydroxy-5beta-pregnan-11-one; Pregnanediol; 21-Hydroxypregnenolone; 17alpha,21-Dihydroxypregnenolone; 11-Deoxycortisol; 11beta,17alpha,21-Trihydroxypregnenolone; 11-Dehydrocorticosterone; 21-Deoxycortisol; 11beta-Hydroxyprogesterone; 17alpha,20alpha-Dihydroxycholesterol; 20alpha-Hydroxycholesterol; 20alpha,22beta-Dihydroxycholesterol; 22(R)-Hydroxycholesterol; Estradiol-17beta 3-glucuronide; 16-Glucuronide-estriol; Estradiol-17beta 3-sulfate; 2-Methoxyestrone 3-sulfate; 2-Methoxyestradiol-17beta 3-sulfate; 2-Methoxy-estradiol-17beta 3-glucuronide; 2-Methoxyestrone 3-glucuronide; Estrone glucuronide; Testosterone glucuronide; Androsterone glucuronide; Etiocholan-3alpha-ol-17-one 3-glucuronide; Allopregnanolone; Allotetrahydrodeoxycorticosterone; 7alpha-Hydroxypregnenolone; Aldosterone hemiacetal; 5alpha-Dihydrodeoxycorticosterone; 5alpha-Pregnan-20alpha-ol-3-one; 5alpha-Pregnane-3alpha,20alpha-diol; Cholesterol sulfate; 3beta-Hydroxypregn-5-en-20-one sulfate; 7alpha-Hydroxydehydroepiandrosterone; 11beta,17beta-Dihydroxy-4-androsten-3-one; 5alpha-Pregnan-17alpha-ol-3,20-dione; 5alpha-Pregnane-3alpha,17alpha-diol-20-one

[Modules complete in this genome]
Steroid hormone biosynthesis, cholesterol => pregnenolone => progesterone (M00107)
C21-Steroid hormone biosynthesis, progesterone => cortisol/cortisone (M00109)
C19/C18-Steroid hormone biosynthesis, pregnenolone => androstenedione => estrone (M00110)
C19-Steroid hormone biosynthesis, pregnenolone => testosterone => dihydrotestosterone (M00976)

[Related pathways]
Steroid biosynthesis
